Protein lipoylation via exogenous pathway in Fusarium oligoseptatum

Class: Protein modification. Proteins placed by automatic annotation (unreviewed entries).

Other members. Genes: CEP52_007310 (A0A428TNH3)
